# miR-126 (seed CGUACCG)

Organism: Macaca mulatta
Source: TargetScanHuman 8.0
Method: default predictions from seed matches in 3' UTRs; a lower score predicts stronger repression; sites lie in this species' sequence aligned to the human 3' UTR, and genes are matched by the human symbol

Members: mml-miR-126 UCGUACCGUGAGUAAUAAUGCG

Cumulative weighted context++ score -0.4 or lower (7):
- ADAM9 (ADAM metallopeptidase domain 9)
- FBXO33 (F-box protein 33)
- HERPUD1 (homocysteine inducible ER protein with ubiquitin like domain 1)
- KANK2 (KN motif and ankyrin repeat domains 2)
- PLK2 (polo like kinase 2)
- PLXNB2 (plexin B2)
- RGS3 (regulator of G protein signaling 3)

Score from -0.4 to -0.2 (15):
ITGA6 BAK1 EFHD2 PEX5 SLC7A5 PCDH7 EGFL7 TRIM46 DIP2C TRAF7 GNA13 CAMSAP1 CRK IRS1 SDC2

Score weaker than -0.2, or not scored (3):
AKAP13, LRP6, SAMD14
